EMBL GEMs Sunxiuqinia elliptica CGMCC 1 9156: Butanoate metabolism
Organism: Sunxiuqinia elliptica CGMCC 1 9156
3 reactions and 2 genes.
The model file names no subsystems; reactions are grouped by the subsystem or pathway that their identifiers have in BiGG, VMH, KEGG or MetaCyc, so a group may be only a fragment of its pathway.

- ATP + Butyrate (n-C4:0) -> ADP + Butanoyl phosphate in the cytosol. Butyrate kinase (EC 2.7.2.7), encoded by WP_093920541.1.
- Butanoyl-CoA + Phosphate <-> CoA + Butanoyl phosphate in the cytosol. Phosphate butyryltransferase (EC 2.3.1.19), encoded by WP_093920542.1.
- CO2 + H2O <-> H+ + Bicarbonate in the cytosol. HCO3 equilibration reaction (EC 4.2.1.1), spontaneous (no gene).